MapMan bin: Protein biosynthesis > ribosome biogenesis > large ribosomal subunit (LSU) > LSU proteome > component uL18
Species: Glycine max
Database: MapMan bin assignment (MapMan store resource 533)
Identifier: 17.1.2.1.18
Parent bin: Protein biosynthesis > ribosome biogenesis > large ribosomal subunit (LSU) > LSU proteome

Genes assigned to this bin (5):
LOC100817746, LOC100818819, LOC100785668, LOC100805868, LOC100786189
